Path2Models BMID000000141588: Zeatin biosynthesis
Organism: Meyerozyma guilliermondii (strain ATCC 6260 / CBS 566 / DSM 6381 / JCM 1539 / NBRC 10279 / NRRL Y-324)
1 reaction and 1 gene.
The model assigns no subsystems; reactions are grouped by the KEGG pathway of their KEGG reaction, so a group may be only a fragment of its pathway. Arrows are two-way because the pipeline did not curate directions.

1. delta2-isopentenyl-diphosphate:tRNA isopentenyltransferase (MNXR59223_i), EC 2.5.1.75, 2.5.1.8
   Dimethylallyl diphosphate + polynucleotide ⇌ diphosphate(3-) + tRNA containing 6-isopentenyladenosine  (intracellular)
   Genes: PGUG_01834
   KEGG R01122